Clusters of the STRING functional association network
Organism: Coffea canephora

Synthesis and degradation of ketone bodies: A0A068UD90, A0A068UMV5, A0A068UNK5, A0A068UNX5, A0A068VGZ4
Valine catabolic process, and Alanine-glyoxylate transaminase activity: A0A068TM10, A0A068TMB5, A0A068TMC6, A0A068TMR9, A0A068TNG1, A0A068TW89, A0A068TYQ5, A0A068TZ99, A0A068TZV6, A0A068U3S9, A0A068U4X7, A0A068U523, A0A068U8Y0, A0A068UC68, A0A068UMF6, A0A068UNY6, A0A068V9T4, A0A068VEE7, A0A068VLF3
Alanine-glyoxylate transaminase activity, and glyceraldehyde-3-phosphate dehydrogenase (NAD+) (non-phosphorylating) activity: A0A068TM10, A0A068TMB5, A0A068TMC6, A0A068TW89, A0A068TYQ5, A0A068TZ99, A0A068U523, A0A068U8Y0, A0A068VEE7, A0A068VLF3
Methylmalonate-semialdehyde dehydrogenase, and Glyoxylate catabolic process: A0A068TM10, A0A068TMB5, A0A068TW89, A0A068TYQ5, A0A068U523
Alanine-glyoxylate transaminase activity, and glyceraldehyde-3-phosphate dehydrogenase (NAD+) (non-phosphorylating) activity: A0A068TMC6, A0A068TZ99, A0A068U8Y0, A0A068VEE7, A0A068VLF3
Valine catabolic process: A0A068TNG1, A0A068U3S9, A0A068U4X7, A0A068UC68, A0A068UMF6, A0A068V9T4
malonyl-CoA metabolic process, and Malonate catabolic process: A0A068TNV1, A0A068TQ08, A0A068TY93, A0A068U7B8, A0A068UDE6, A0A068UKL7, A0A068URY7, A0A068UV64, A0A068V2S2, A0A068V8F1, A0A068VAS8, A0A068VC76
malonyl-CoA biosynthetic process, and acetyl-CoA biosynthetic process from acetate: A0A068UKL7, A0A068URY7, A0A068V8F1, A0A068VAS8, A0A068VC76
Mixed, incl. Short-chain dehydrogenase/reductase, conserved site, and Biotin metabolism: A0A068TPF3, A0A068TQI6, A0A068TQK7, A0A068TRF0, A0A068TSG8, A0A068TUI5, A0A068TXI9, A0A068TZC9, A0A068TZZ4, A0A068U0R9, A0A068U3G0, A0A068U5T6, A0A068U6B9, A0A068UAB4, A0A068UB80, A0A068UCM6, A0A068UDF9, A0A068UDK2, A0A068UDN8, A0A068UDV7, A0A068UF31, A0A068UG89, A0A068UGT5, A0A068UIB5, A0A068UM02, A0A068UM03, A0A068UPA6, A0A068UPF6, A0A068UTU1, A0A068UUL7, A0A068UV90, A0A068UVD0, A0A068UWD3, A0A068UXC9, A0A068UXY2, A0A068UY29, A0A068UYD2, A0A068V0Q7, A0A068V0Z5, A0A068V1A1, A0A068V2I1, A0A068V305, A0A068V307, A0A068V3M0, A0A068V3M7, A0A068V4D4, A0A068V4S0, A0A068V576, A0A068VH42, A0A068VIT0, A0A068VIY5, A0A068VL77, A0A068VL84, A0A068VM76, A0A068VQ62, A0A068VQD5
Mixed, incl. Biotin metabolism, and ACP-like superfamily: A0A068TPF3, A0A068TQK7, A0A068TSG8, A0A068TUI5, A0A068TZC9, A0A068U0R9, A0A068U3G0, A0A068U5T6, A0A068U6B9, A0A068UB80, A0A068UDF9, A0A068UDK2, A0A068UDN8, A0A068UDV7, A0A068UG89, A0A068UIB5, A0A068UM02, A0A068UM03, A0A068UPA6, A0A068UPF6, A0A068UTU1, A0A068UV90, A0A068UVD0, A0A068UWD3, A0A068UXC9, A0A068UXY2, A0A068UY29, A0A068UYD2, A0A068V0Q7, A0A068V0Z5, A0A068V1A1, A0A068V2I1, A0A068V305, A0A068V307, A0A068V3M0, A0A068V3M7, A0A068V4D4, A0A068V576, A0A068VH42, A0A068VIT0, A0A068VIY5, A0A068VL84, A0A068VM76, A0A068VQ62
Mixed, incl. Biotin metabolism, and ACP-like superfamily: A0A068TPF3, A0A068TQK7, A0A068TSG8, A0A068TUI5, A0A068U0R9, A0A068U3G0, A0A068U5T6, A0A068U6B9, A0A068UB80, A0A068UDK2, A0A068UDN8, A0A068UDV7, A0A068UG89, A0A068UIB5, A0A068UM02, A0A068UM03, A0A068UPA6, A0A068UTU1, A0A068UV90, A0A068UVD0, A0A068UXC9, A0A068UXY2, A0A068UY29, A0A068UYD2, A0A068V0Q7, A0A068V0Z5, A0A068V1A1, A0A068V2I1, A0A068V305, A0A068V3M0, A0A068V3M7, A0A068V4D4, A0A068V576, A0A068VH42, A0A068VIT0, A0A068VIY5, A0A068VL84, A0A068VM76, A0A068VQ62
Mixed, incl. Biotin metabolism, and ACP-like superfamily: A0A068TPF3, A0A068TQK7, A0A068TSG8, A0A068TUI5, A0A068U0R9, A0A068U3G0, A0A068U5T6, A0A068UDK2, A0A068UDN8, A0A068UDV7, A0A068UG89, A0A068UIB5, A0A068UM02, A0A068UM03, A0A068UPA6, A0A068UV90, A0A068UVD0, A0A068UXY2, A0A068UYD2, A0A068V0Z5, A0A068V1A1, A0A068V305, A0A068V3M0, A0A068V3M7, A0A068V4D4, A0A068V576, A0A068VH42, A0A068VIT0, A0A068VIY5, A0A068VL84, A0A068VM76, A0A068VQ62
Biotin metabolism, and Acyl carrier protein, chloroplastic: A0A068TPF3, A0A068TSG8, A0A068TUI5, A0A068U0R9, A0A068U3G0, A0A068U5T6, A0A068UDN8, A0A068UDV7, A0A068UM02, A0A068UM03, A0A068UPA6, A0A068UV90, A0A068UXY2, A0A068UYD2, A0A068V0Z5, A0A068V1A1, A0A068V3M0, A0A068V3M7, A0A068V4D4, A0A068V576, A0A068VIT0, A0A068VL84, A0A068VM76, A0A068VQ62
3-oxoacyl-[acyl-carrier-protein] synthase activity, and Biotin metabolism: A0A068TPF3, A0A068TSG8, A0A068U3G0, A0A068U5T6, A0A068UDN8, A0A068UDV7, A0A068UM03, A0A068UPA6, A0A068UV90, A0A068UYD2, A0A068V0Z5, A0A068V1A1, A0A068V576, A0A068VL84, A0A068VM76
3-oxoacyl-[acyl-carrier-protein] synthase activity, and Enoyl-[acyl-carrier-protein] reductase (NADH): A0A068TPF3, A0A068TSG8, A0A068U5T6, A0A068UDN8, A0A068UM03, A0A068UPA6, A0A068UV90, A0A068UYD2, A0A068V0Z5, A0A068V576
3-oxoacyl-[acyl-carrier-protein] synthase activity: A0A068TPF3, A0A068U5T6, A0A068UDN8, A0A068UM03, A0A068V576
Acyl carrier protein, chloroplastic, and Membrane bound O-acyl transferase, MBOAT: A0A068U0R9, A0A068UM02, A0A068UXY2, A0A068V3M0, A0A068V3M7
Leucine rich repeat: A0A068U967, A0A068UKW6, A0A068V0C1, A0A068VEH9, A0A068VQ43
Mixed, incl. Formation of the cornified envelope, and Defense response to insect: A0A068UB80, A0A068UTU1, A0A068UXC9, A0A068UY29, A0A068V2I1
NADPH-dependent oxidoreductase AOR-like, and Short-chain dehydrogenase/reductase, conserved site: A0A068TZC9, A0A068UDF9, A0A068UPF6, A0A068UWD3, A0A068V307
Mixed, incl. Xylulokinase activity, and Defense response to insect: A0A068TQI6, A0A068TRF0, A0A068TXI9, A0A068TZZ4, A0A068UAB4, A0A068UCM6, A0A068UF31, A0A068UGT5, A0A068UUL7, A0A068V4S0, A0A068VL77, A0A068VQD5
Mixed, incl. D-xylulose kinase, and Defense response to insect: A0A068TRF0, A0A068TXI9, A0A068TZZ4, A0A068UF31, A0A068V4S0, A0A068VL77, A0A068VQD5
Mixed, incl. Positive regulation of seed germination, and Xylulokinase activity: A0A068TQI6, A0A068UAB4, A0A068UCM6, A0A068UGT5, A0A068UUL7
Mixed, incl. Quinone oxidoreductase PIG3, and Partial AB-hydrolase lipase domain: A0A068TQZ7, A0A068TYB5, A0A068UDG8, A0A068UYP1, A0A068VGF1
Mixed, incl. Formation of the cornified envelope, and NADPH-dependent oxidoreductase AOR-like: A0A068U0B9, A0A068U8I9, A0A068U9D3, A0A068UCG2, A0A068VB42, A0A068VIH5
2Fe-2S iron-sulfur cluster binding domain, and Short-chain dehydrogenase/reductase SDR: A0A068TNJ2, A0A068TPD2, A0A068TPT3, A0A068TR60, A0A068TSP2, A0A068TTA1, A0A068TVA4, A0A068TX43, A0A068U0N7, A0A068U3B2, A0A068U7D8, A0A068U9L2, A0A068UA77, A0A068UF44, A0A068UGY8, A0A068UJ87, A0A068UKU6, A0A068UPL7, A0A068UPP1, A0A068UUD0, A0A068UUQ9, A0A068UW35, A0A068UWR9, A0A068V7F8, A0A068V985, A0A068V9Y5, A0A068VAE5, A0A068VE75, A0A068VEX6, A0A068VGN7, A0A068VHR9, A0A068VK38, Q2TM26_COFCA
Mixed, incl. Ferredoxin [2Fe-2S], plant, and Ferredoxin--NADP reductase: A0A068TNJ2, A0A068TSP2, A0A068TVA4, A0A068TX43, A0A068U0N7, A0A068U3B2, A0A068UF44, A0A068UGY8, A0A068UJ87, A0A068UPL7, A0A068UUQ9, A0A068UWR9, A0A068V7F8, A0A068V985, A0A068VAE5, A0A068VE75, A0A068VEX6, A0A068VGN7, Q2TM26_COFCA
Mixed, incl. IQ domain-containing protein IQM, and Defense response to nematode: A0A068U4S1, A0A068U6M7, A0A068UE55, A0A068UKU1, A0A068UL03, A0A068V1K4, A0A068VFZ4
Mixed, incl. Ferredoxin [2Fe-2S], plant, and Ferredoxin--NADP reductase: A0A068TNJ2, A0A068TSP2, A0A068TX43, A0A068U0N7, A0A068U3B2, A0A068UF44, A0A068UGY8, A0A068UJ87, A0A068UUQ9, A0A068UWR9, A0A068V985, A0A068VAE5, A0A068VE75, A0A068VGN7
Ferredoxin [2Fe-2S], plant, and Pheophorbide a oxygenase: A0A068TSP2, A0A068UGY8, A0A068UJ87, A0A068UWR9, A0A068VAE5
Mixed, incl. Nitrite reductase activity, and Adrenodoxin: A0A068TX43, A0A068U3B2, A0A068UUQ9, A0A068VE75, A0A068VGN7
Mixed, incl. Pterin 4 alpha carbinolamine dehydratase, and Short chain dehydrogenase: A0A068TPD2, A0A068TPT3, A0A068TTA1, A0A068U7D8, A0A068U9L2, A0A068UA77, A0A068UKU6, A0A068UPP1, A0A068UUD0, A0A068UW35, A0A068V9Y5, A0A068VHR9
Mixed, incl. Short chain dehydrogenase, and Root hair elongation: A0A068TPD2, A0A068TPT3, A0A068TTA1, A0A068U7D8, A0A068U9L2, A0A068UUD0, A0A068VHR9
Mixed, incl. Palmitoyltransferase complex, and C-palmitoyltransferase activity: A0A068TN43, A0A068TQS2, A0A068TV90, A0A068UEQ6, A0A068UFE9, A0A068UJ99, A0A068UJD7, A0A068UVA5, A0A068V1A6, A0A068VBR6, A0A068VHN7
Palmitoyltransferase complex, and C-palmitoyltransferase activity: A0A068TQS2, A0A068UJ99, A0A068UJD7, A0A068UVA5, A0A068VBR6
Ethanol oxidation, and Cinnamyl alcohol dehydrogenase-like: A0A068TKG0, A0A068TLU6, A0A068TQJ1, A0A068TR69, A0A068TUF4, A0A068TVJ6, A0A068TXD9, A0A068TXR0, A0A068TZ70, A0A068TZA9, A0A068TZB4, A0A068TZC7, A0A068U089, A0A068U095, A0A068U1X4, A0A068U1Y0, A0A068U4U8, A0A068U5I2, A0A068U6B0, A0A068U8Z0, A0A068U8Z3, A0A068U9Y1, A0A068UAG0, A0A068UAT2, A0A068UAX4, A0A068UD91, A0A068UEF4, A0A068UFH2, A0A068UK24, A0A068UMJ3, A0A068UMS9, A0A068UND6, A0A068UQ72, A0A068UTX5, A0A068UUM8, A0A068UUZ7, A0A068UVD1, A0A068UWK2, A0A068UWS3, A0A068UXA9, A0A068V061, A0A068V0C4, A0A068V0Z4, A0A068V4N0, A0A068V4Z8, A0A068V6L0, A0A068V6P8, A0A068V6R7, A0A068V7W7, A0A068V9Y3, A0A068VEH8, A0A068VF18, A0A068VGX3, A0A068VH65, A0A068VHX2, A0A068VI11, A0A068VLM0
Ethanol oxidation, and Cinnamyl alcohol dehydrogenase-like: A0A068TKG0, A0A068TUF4, A0A068TVJ6, A0A068TXD9, A0A068TXR0, A0A068TZ70, A0A068TZA9, A0A068TZC7, A0A068U095, A0A068U1X4, A0A068U1Y0, A0A068U4U8, A0A068U5I2, A0A068U6B0, A0A068U8Z0, A0A068U9Y1, A0A068UAG0, A0A068UAT2, A0A068UAX4, A0A068UD91, A0A068UEF4, A0A068UK24, A0A068UMJ3, A0A068UMS9, A0A068UND6, A0A068UQ72, A0A068UTX5, A0A068UUM8, A0A068UUZ7, A0A068UVD1, A0A068UWK2, A0A068UWS3, A0A068UXA9, A0A068V061, A0A068V0C4, A0A068V0Z4, A0A068V4N0, A0A068V4Z8, A0A068V6L0, A0A068V6P8, A0A068V6R7, A0A068V9Y3, A0A068VEH8, A0A068VF18, A0A068VGX3, A0A068VH65, A0A068VHX2, A0A068VI11, A0A068VLM0
Ethanol oxidation, and Cinnamyl alcohol dehydrogenase-like: A0A068TKG0, A0A068TUF4, A0A068TVJ6, A0A068TXD9, A0A068TXR0, A0A068TZ70, A0A068TZA9, A0A068TZC7, A0A068U1X4, A0A068U4U8, A0A068U5I2, A0A068U6B0, A0A068U8Z0, A0A068U9Y1, A0A068UAT2, A0A068UAX4, A0A068UD91, A0A068UEF4, A0A068UK24, A0A068UMJ3, A0A068UMS9, A0A068UND6, A0A068UQ72, A0A068UUM8, A0A068UUZ7, A0A068UVD1, A0A068UWK2, A0A068UXA9, A0A068V061, A0A068V0C4, A0A068V4N0, A0A068V4Z8, A0A068V6L0, A0A068V6P8, A0A068V6R7, A0A068V9Y3, A0A068VEH8, A0A068VF18, A0A068VGX3, A0A068VH65, A0A068VHX2, A0A068VI11, A0A068VLM0
Ethanol oxidation, and Pyruvate decarboxylase activity: A0A068TKG0, A0A068TVJ6, A0A068TXD9, A0A068TZ70, A0A068TZA9, A0A068TZC7, A0A068U4U8, A0A068U5I2, A0A068U6B0, A0A068U8Z0, A0A068U9Y1, A0A068UAT2, A0A068UAX4, A0A068UD91, A0A068UEF4, A0A068UK24, A0A068UMJ3, A0A068UMS9, A0A068UND6, A0A068UQ72, A0A068UUM8, A0A068UUZ7, A0A068UVD1, A0A068UWK2, A0A068UXA9, A0A068V061, A0A068V4N0, A0A068V6L0, A0A068V6P8, A0A068V6R7, A0A068VEH8, A0A068VF18, A0A068VGX3, A0A068VH65, A0A068VHX2, A0A068VI11, A0A068VLM0
Ethanol oxidation, and Pyruvate decarboxylase activity: A0A068TKG0, A0A068TVJ6, A0A068TZ70, A0A068TZA9, A0A068TZC7, A0A068U4U8, A0A068U5I2, A0A068U6B0, A0A068U8Z0, A0A068U9Y1, A0A068UAX4, A0A068UD91, A0A068UEF4, A0A068UMJ3, A0A068UMS9, A0A068UND6, A0A068UUM8, A0A068UUZ7, A0A068UVD1, A0A068UWK2, A0A068UXA9, A0A068V061, A0A068V6L0, A0A068V6P8, A0A068V6R7, A0A068VEH8, A0A068VGX3, A0A068VH65, A0A068VHX2, A0A068VI11, A0A068VLM0
